A KEGG organism pathway
Organism: Heyndrickxia sporothermodurans (Prokaryotes > Bacteria > Bacilli > Heyndrickxia)
Derived from the reference map by orthology, which does not show that the pathway is active here.
Only part of this genome's gene assignments is listed here.

[Reaction sequence 1]
1) Pyruvate => (S)-2-Acetolactate. (S)-2-Acetolactate + CO2 <=> 2 Pyruvate (R00226, EC 2.2.1.6). Catalysed by acetolactate synthase I/III small subunit: ilvN (JGZ69_01865).
2) (S)-2-Acetolactate <=> 3-Hydroxy-3-methyl-2-oxobutanoic acid (R05071, EC 1.1.1.86). Catalysed by ketol-acid reductoisomerase: ilvC (JGZ69_01860).
3) 3-Hydroxy-3-methyl-2-oxobutanoic acid <=> (R)-2,3-Dihydroxy-3-methylbutanoate. (R)-2,3-Dihydroxy-3-methylbutanoate + NADP+ <=> 3-Hydroxy-3-methyl-2-oxobutanoic acid + NADPH + H+ (R04440, EC 1.1.1.86). Catalysed by ketol-acid reductoisomerase: ilvC.
* Alternative to steps 2-3: (S)-2-Acetolactate => (R)-2,3-Dihydroxy-3-methylbutanoate. (R)-2,3-Dihydroxy-3-methylbutanoate + NADP+ <=> (S)-2-Acetolactate + NADPH + H+ (R04439, EC 1.1.1.86). Catalysed by ketol-acid reductoisomerase: ilvC.
4) (R)-2,3-Dihydroxy-3-methylbutanoate => 3-Methyl-2-oxobutanoic acid. (R)-2,3-Dihydroxy-3-methylbutanoate <=> 3-Methyl-2-oxobutanoic acid + H2O (R04441, EC 4.2.1.9). Catalysed by dihydroxy-acid dehydratase: ilvD (JGZ69_01875).
5) 3-Methyl-2-oxobutanoic acid => L-Valine. L-Valine + 2-Oxoglutarate <=> 3-Methyl-2-oxobutanoic acid + L-Glutamate (R01214, EC 2.6.1.42). Catalysed by branched-chain amino acid aminotransferase: ilvE (JGZ69_01880).
6) New starting compound: 2-Oxobutanoate => (S)-2-Aceto-2-hydroxybutanoate. Pyruvate + 2-Oxobutanoate <=> (S)-2-Aceto-2-hydroxybutanoate + CO2 (R08648, EC 2.2.1.6). Catalysed by acetolactate synthase I/III small subunit: ilvN.
7) (S)-2-Aceto-2-hydroxybutanoate <=> (R)-3-Hydroxy-3-methyl-2-oxopentanoate (R05069, EC 1.1.1.86). Catalysed by ketol-acid reductoisomerase: ilvC.
8) (R)-3-Hydroxy-3-methyl-2-oxopentanoate <=> (R)-2,3-Dihydroxy-3-methylpentanoate. (R)-2,3-Dihydroxy-3-methylpentanoate + NADP+ <=> (R)-3-Hydroxy-3-methyl-2-oxopentanoate + NADPH + H+ (R05068, EC 1.1.1.86). Catalysed by ketol-acid reductoisomerase: ilvC.
9) (R)-2,3-Dihydroxy-3-methylpentanoate => (S)-3-Methyl-2-oxopentanoic acid. (R)-2,3-Dihydroxy-3-methylpentanoate <=> (S)-3-Methyl-2-oxopentanoic acid + H2O (R05070, EC 4.2.1.9). Catalysed by dihydroxy-acid dehydratase: ilvD.
10) (S)-3-Methyl-2-oxopentanoic acid => L-Isoleucine. L-Isoleucine + 2-Oxoglutarate <=> (S)-3-Methyl-2-oxopentanoic acid + L-Glutamate (R02199, EC 2.6.1.42). Catalysed by branched-chain amino acid aminotransferase: ilvE.

[Reaction sequence 2 (genes listed for only part of it)]
1) 3-Methyl-2-oxobutanoic acid + Acetyl-CoA => alpha-Isopropylmalate. Reaction R01213.
2) alpha-Isopropylmalate <=> (2R,3S)-3-Isopropylmalate. alpha-Isopropylmalate <=> 2-Isopropylmaleate + H2O (R03968, EC 4.2.1.33). Catalysed by 3-isopropylmalate/(R)-2-methylmalate dehydratase large subunit: leuC (JGZ69_01845); 3-isopropylmalate/(R)-2-methylmalate dehydratase small subunit: leuD (JGZ69_01840). Then: (2R,3S)-3-Isopropylmalate <=> 2-Isopropylmaleate + H2O (R04001, EC 4.2.1.33). Catalysed by 3-isopropylmalate/(R)-2-methylmalate dehydratase large subunit: leuC; 3-isopropylmalate/(R)-2-methylmalate dehydratase small subunit: leuD.
3) (2R,3S)-3-Isopropylmalate => 4-Methyl-2-oxopentanoate. Reaction R04426 then R01652.

[Further reactions]
* L-Threonine => 2-Oxobutanoate. L-Threonine <=> 2-Oxobutanoate + Ammonia (R00996, EC 4.3.1.19). Catalysed by threonine dehydratase: ilvA (JGZ69_18830).
* (R)-2-Methylmalate => 2-Methylmaleate. (R)-2-Methylmalate <=> 2-Methylmaleate + H2O (R03896, EC 4.2.1.35). Catalysed by 3-isopropylmalate/(R)-2-methylmalate dehydratase large subunit: leuC; 3-isopropylmalate/(R)-2-methylmalate dehydratase small subunit: leuD.
* 2-Methylmaleate => D-erythro-3-Methylmalate. 2-Methylmaleate + H2O <=> D-erythro-3-Methylmalate (R03898, EC 4.2.1.35). Catalysed by 3-isopropylmalate/(R)-2-methylmalate dehydratase large subunit: leuC; 3-isopropylmalate/(R)-2-methylmalate dehydratase small subunit: leuD.
* 3-Methyl-2-oxobutanoic acid => L-Valine. L-Valine + H2O + NAD+ <=> 3-Methyl-2-oxobutanoic acid + Ammonia + NADH + H+ (R01434, EC 1.4.1.9). Catalysed by leucine dehydrogenase: JGZ69_16410.
* (S)-3-Methyl-2-oxopentanoic acid => L-Isoleucine. L-Isoleucine + NAD+ + H2O <=> (S)-3-Methyl-2-oxopentanoic acid + Ammonia + NADH + H+ (R02196, EC 1.4.1.9). Catalysed by leucine dehydrogenase: JGZ69_16410.
* L-Leucine <=> 4-Methyl-2-oxopentanoate. L-Leucine + H2O + NAD+ <=> 4-Methyl-2-oxopentanoate + Ammonia + NADH + H+ (R01088, EC 1.4.1.9). Catalysed by leucine dehydrogenase: JGZ69_16410.
* L-Leucine <=> 4-Methyl-2-oxopentanoate. L-Leucine + 2-Oxoglutarate <=> 4-Methyl-2-oxopentanoate + L-Glutamate (R01090, EC 2.6.1.42). Catalysed by branched-chain amino acid aminotransferase: ilvE.

The pathway described above: Valine, leucine and isoleucine biosynthesis - Heyndrickxia sporothermodurans
KEGG pathway hspo00290
Class: Metabolism > Amino acid metabolism

[Modules complete in this genome]
* Valine/isoleucine biosynthesis, pyruvate => valine / 2-oxobutanoate => isoleucine (M00019)
* Isoleucine biosynthesis, threonine => 2-oxobutanoate => isoleucine (M00570)
* Leucine biosynthesis, 2-oxoisovalerate => 2-oxoisocaproate (M00432)
